Pseudomonas aeruginosa PB353
============================

Carbohydrate-active enzymes of this genome, by CAZy family (locus or protein name [GenBank protein]).
Taxonomy ID: 287
Lineage: cellular organisms; Bacteria; Pseudomonadati; Pseudomonadota; Gammaproteobacteria; Pseudomonadales; Pseudomonadaceae; Pseudomonas; group; Pseudomonas aeruginosa
Glycoside Hydrolases (GH) in 35 proteins; GlycosylTransferases (GT) in 49 proteins; Polysaccharide Lyases (PL) in 3 proteins; Carbohydrate Esterases (CE) in 4 proteins; Auxiliary Activitys (AA) in 1 proteins; Carbohydrate-Binding Modules (CBM) in 13 proteins

GH3
  CWI23_17990 [AUA90275.1]
  CWI23_10510 [AUA88871.1]
GH13
  CWI23_15230 (TreS) [AUA89768.1]
  CWI23_15235 [AUA89769.1]
  CWI23_15175 [AUA89757.1]
GH17+GT2
  CWI23_20895 [AUA90824.1]
GH18+CBM12
  CWI23_14515 [AUA89629.1]
GH19
  CWI23_23155 [AUA91253.1]
  CWI23_06270 [AUA88068.1]
  CWI23_03500 [AUA87548.1]
GH23
  CWI23_31090 [AUA92966.1]
  CWI23_11235 [AUA89009.1]
  CWI23_06645 [AUA88137.1]
  CWI23_10430 [AUA88856.1]
GH23+CBM50+CBM50+CBM50
  CWI23_17500 [AUA90188.1]
GH24
  CWI23_16280 [AUA89966.1]
  CWI23_03100 [AUA87471.1]
GH37
  CWI23_13930 (TreA) [AUA89514.1]
GH39
  CWI23_14840 [AUA89692.1]
GH50
  CWI23_21565 [AUA90953.1]
GH73
  CWI23_21360 [AUA90912.1]
GH77
  CWI23_15170 (MalQ) [AUA89756.1]
GH102
  CWI23_20595 [AUA90765.1]
GH103
  CWI23_24775 [AUA91541.1]
  CWI23_20855 [AUA90816.1]
  CWI23_05195 [AUA87864.1]
  CWI23_05155 (MltB) [AUA87857.1]
GH166+CE21
  CWI23_10200 [AUA88811.1]
GH186
  CWI23_28140 (MdoG) [AUA92172.1]
GHnc
  CWI23_14880 [AUA89700.1]
  CWI23_10730 [AUA92742.1]
  CWI23_05160 [AUA87858.1]
GT1
  CWI23_08030 [AUA88406.1]
GT2
  CWI23_28135 [AUA92171.1]
  CWI23_27725 [AUA92092.1]
  CWI23_19720 [AUA92807.1]
  CWI23_26795 [AUA91913.1]
  CWI23_21740 [AUA92826.1]
  CWI23_23710 [AUA91346.1]
  CWI23_07815 [AUA92724.1]
  CWI23_14860 [AUA89696.1]
  CWI23_07750 [AUA88352.1]
  CWI23_21060 [AUA90853.1]
GT2+GT2
  CWI23_21280 [AUA90897.1]
GT4
  CWI23_30205 [AUA92560.1]
  CWI23_27745 [AUA92095.1]
  CWI23_30170 [AUA92554.1]
  CWI23_30160 [AUA92552.1]
  CWI23_30200 [AUA92559.1]
  CWI23_30165 [AUA92553.1]
  CWI23_24085 [AUA91411.1]
  CWI23_27775 [AUA92101.1]
  CWI23_19745 [AUA92809.1]
  CWI23_14845 [AUA89693.1]
  CWI23_19715 [AUA90604.1]
  CWI23_14830 [AUA89690.1]
  CWI23_09770 [AUA88736.1]
  CWI23_10225 [AUA88816.1]
  CWI23_09765 [AUA88735.1]
  CWI23_19725 [AUA90605.1]
  CWI23_09420 [AUA88673.1]
  CWI23_14835 [AUA89691.1]
  CWI23_22610 [AUA91149.1]
GT5
  CWI23_15160 [AUA89755.1]
GT9
  CWI23_27780 (WaaC) [AUA92102.1]
  CWI23_27785 (WaaF) [AUA92103.1]
GT19
  CWI23_07265 [AUA88259.1]
GT28
  CWI23_24610 (MurG) [AUA91510.1]
GT30
  CWI23_27665 [AUA92080.1]
GT35
  CWI23_15275 [AUA89777.1]
GT51
  CWI23_26170 (MrcB) [AUA91796.1]
  CWI23_27965 [AUA92138.1]
  CWI23_02005 (MtgA) [AUA87257.1]
GT83
  CWI23_07735 [AUA88349.1]
GT104
  CWI23_11305 [AUA89020.1]
GT119
  CWI23_24615 (FtsW) [AUA91511.1]
  CWI23_05150 [AUA92702.1]
GT121
  CWI23_27720 [AUA92091.1]
GT131
  CWI23_16290 [AUA89968.1]
  CWI23_08620 [AUA88521.1]
PL5
  CWI23_07785 [AUA88359.1]
PL7
  CWI23_17680 [AUA92792.1]
  CWI23_20875 [AUA90820.1]
CE4
  CWI23_19090 [AUA90486.1]
CE9
  CWI23_06680 (NagA) [AUA88144.1]
CE11
  CWI23_24580 [AUA91504.1]
AA10+CBM73
  CWI23_22560 [AUA91139.1]
CBM48+GH13
  CWI23_15165 (TreZ) [AUA92764.1]
  CWI23_15185 (GlgX) [AUA89759.1]
  CWI23_15225 [AUA89767.1]
CBM50
  CWI23_28730 [AUA92284.1]
  CWI23_27325 [AUA92016.1]
  CWI23_27450 [AUA92039.1]
  CWI23_07365 [AUA88278.1]
  CWI23_00100 [AUA86894.1]
CBMnc+CBM22
  CWI23_11715 [AUA89098.1]